L-serine biosynthesis in Georgenia soli

Class: Amino-acid biosynthesis. Proteins placed by automatic annotation (unreviewed entries).

Sub-pathway: L-serine from 3-phospho-D-glycerate
Step 1 of 3: phosphoglycerate dehydrogenase (EC 1.1.1.95); 2-oxoglutarate reductase (EC 1.1.1.399). Genes: ATJ97_0898 (A0A2A9EIT1)
  (2R)-3-phosphoglycerate + NAD(+) = 3-phosphooxypyruvate + NADH + H(+) [RHEA:12641]
  (R)-2-hydroxyglutarate + NAD(+) = 2-oxoglutarate + NADH + H(+) [RHEA:49612]
Step 2 of 3: phosphoserine transaminase (EC 2.6.1.52). Genes: ATJ97_1440 (A0A2A9EJ63)
  O-phospho-L-serine + 2-oxoglutarate = 3-phosphooxypyruvate + L-glutamate [RHEA:14329]
  4-(phosphooxy)-L-threonine + 2-oxoglutarate = (R)-3-hydroxy-2-oxo-4-phosphooxybutanoate + L-glutamate [RHEA:16573]
Step 3 of 3: phosphoserine phosphatase (EC 3.1.3.3). Genes: ATJ97_0786 (A0A2A9EJ78)
  O-phospho-D-serine + H2O = D-serine + phosphate [RHEA:24873]
  O-phospho-L-serine + H2O = L-serine + phosphate [RHEA:21208]
